A KEGG organism pathway
Organism: Simiduia agarivorans (Prokaryotes > Bacteria > other Gammaproteobacteria > Simiduia)
Genes are placed on KEGG's reference pathway by orthology. The organism may not use every step.

Reaction sequence 1
1) 3-Phospho-D-glycerate => 3-Phosphonooxypyruvate. 3-Phospho-D-glycerate + NAD+ <=> 3-Phosphonooxypyruvate + NADH + H+ (R01513, EC 1.1.1.95). Catalysed by D-3-phosphoglycerate dehydrogenase / 2-oxoglutarate reductase: M5M_03530, M5M_11520.
2) 3-Phosphonooxypyruvate => O-Phospho-L-serine. O-Phospho-L-serine + 2-Oxoglutarate <=> 3-Phosphonooxypyruvate + L-Glutamate (R04173, EC 2.6.1.52). Catalysed by phosphoserine aminotransferase: M5M_03535.
3) O-Phospho-L-serine => L-Serine. O-Phospho-L-serine + H2O <=> L-Serine + Orthophosphate (R00582, EC 3.1.3.3). Catalysed by phosphoserine phosphatase: M5M_10035.

Reaction sequence 2 (genes listed for only part of it)
1) Glycine => L-Serine. 5,10-Methylenetetrahydrofolate + Glycine + H2O <=> Tetrahydrofolate + L-Serine (R00945, EC 2.1.2.1). Catalysed by glycine hydroxymethyltransferase: glyA (M5M_10710).
2) L-Serine => Hydroxypyruvate. Reaction R00588. No gene is listed for this step.
3) Hydroxypyruvate => D-Glycerate. D-Glycerate + NAD+ <=> Hydroxypyruvate + NADH + H+ (R01388, EC 1.1.1.29). Catalysed by glycerate dehydrogenase: M5M_07145.
4) D-Glycerate => 2-Phospho-D-glycerate. Reaction R08572. No gene is listed for this step.
5) 2-Phospho-D-glycerate <=> Phosphoenolpyruvate. 2-Phospho-D-glycerate <=> Phosphoenolpyruvate + H2O (R00658, EC 4.2.1.11). Catalysed by enolase 1/2/3: M5M_04940, eno (M5M_16925).
6) Phosphoenolpyruvate => Oxaloacetate. Orthophosphate + Oxaloacetate <=> H2O + Phosphoenolpyruvate + CO2 (R00345, EC 4.1.1.31). Catalysed by phosphoenolpyruvate carboxylase: M5M_11040.
7) Oxaloacetate => (S)-Malate. (S)-Malate + NAD+ <=> Oxaloacetate + NADH + H+ (R00342, EC 1.1.1.37). Catalysed by malate dehydrogenase: M5M_03600.
8) (S)-Malate => L-Malyl-CoA. Reaction R01256. No gene is listed for this step.
9) L-Malyl-CoA => Glyoxylate. Reaction R00473. No gene is listed for this step.
10) Glyoxylate => Glycine. Reaction R00588. No gene is listed for this step.

Reaction sequence 3 (genes listed for only part of it)
1) D-Ribulose 5-phosphate + Formaldehyde => D-arabino-Hex-3-ulose 6-phosphate. Reaction R05338. No gene is listed for this step.
2) D-arabino-Hex-3-ulose 6-phosphate => D-Fructose 6-phosphate. Reaction R05339. No gene is listed for this step.
3) D-Fructose 6-phosphate => D-Fructose 1,6-bisphosphate. ATP + D-Fructose 6-phosphate <=> ADP + D-Fructose 1,6-bisphosphate (R00756, EC 2.7.1.11). Catalysed by ATP-dependent phosphofructokinase / diphosphate-dependent phosphofructokinase: M5M_07165.
4) D-Fructose 1,6-bisphosphate <=> D-Glyceraldehyde 3-phosphate. D-Fructose 1,6-bisphosphate <=> Glycerone phosphate + D-Glyceraldehyde 3-phosphate (R01068, EC 4.1.2.13). Catalysed by fructose-bisphosphate aldolase, class II: M5M_13745.

Further reactions
  Acetate <=> Acetyl-CoA. ATP + Acetate + CoA <=> AMP + Diphosphate + Acetyl-CoA (R00235, EC 6.2.1.1). Catalysed by acetyl-CoA synthetase: M5M_10150.
  (2R)-3-Sulfolactate => 3-Sulfopyruvate. (2R)-3-Sulfolactate + NAD+ <=> 3-Sulfopyruvate + NADH + H+ (R07136, EC 1.1.1.37). Catalysed by malate dehydrogenase: M5M_03600.
  L-Serine => 5,10-Methylenetetrahydromethanopterin. L-Serine + 5,6,7,8-Tetrahydromethanopterin <=> 5,10-Methylenetetrahydromethanopterin + Glycine + H2O (R09099, EC 2.1.2.1). Catalysed by glycine hydroxymethyltransferase: glyA.
  2-Phospho-D-glycerate <=> 3-Phospho-D-glycerate (R01518, EC 5.4.2.12). Catalysed by 2,3-bisphosphoglycerate-independent phosphoglycerate mutase: M5M_14320.
  S-(Hydroxymethyl)glutathione => S-Formylglutathione. S-(Hydroxymethyl)glutathione + NAD+ <=> S-Formylglutathione + NADH + H+ (R06983, EC 1.1.1.284). Catalysed by S-(hydroxymethyl)glutathione dehydrogenase / alcohol dehydrogenase: M5M_04025.
  S-Formylglutathione => Formate. S-Formylglutathione + H2O <=> Formate + Glutathione (R00527, EC 3.1.2.12). Catalysed by S-formylglutathione hydrolase: M5M_04020.

Compounds on the reference map, across all species
CO2; Pyruvate; Acetyl-CoA; Acetate; Oxaloacetate; Glycine; Glyoxylate; Formate; L-Serine; Formaldehyde; Phosphoenolpyruvate; L-Tyrosine; D-Fructose 6-phosphate; Tetrahydrofolate; Glycerone phosphate; D-Glyceraldehyde 3-phosphate; Methanol; 5,10-Methylenetetrahydrofolate; (S)-Malate; Hydroxypyruvate; Glycerone; 3-Phospho-D-glycerate; D-Ribulose 5-phosphate; Methylamine; Acetyl phosphate; D-Xylulose 5-phosphate; CO; D-Glycerate; 2-Oxoadipate; D-Fructose 1,6-bisphosphate; Tyramine; Dimethylamine; Trimethylamine; Sulfoacetaldehyde; 2-Phospho-D-glycerate; Methanofuran; Coenzyme F420; Formylmethanofuran; O-Phospho-L-serine; S-Formylglutathione; N-Methyl-L-glutamate; Reduced coenzyme F420; Trimethylamine N-oxide; 5,6,7,8-Tetrahydromethanopterin; 5-Formyl-5,6,7,8-tetrahydromethanopterin; Methane; 3-Phosphonooxypyruvate; Coenzyme M; 2-(Methylthio)ethanesulfonate; 5,10-Methenyltetrahydromethanopterin; L-Malyl-CoA; 5,10-Methylenetetrahydromethanopterin; 5-Methyl-5,6,7,8-tetrahydromethanopterin; Coenzyme B; 5-Amino-6-(1-D-ribitylamino)uracil; Coenzyme M 7-mercaptoheptanoylthreonine-phosphate heterodisulfide; 3-Sulfopyruvate; D-arabino-Hex-3-ulose 6-phosphate; (2R)-O-Phospho-3-sulfolactate; (2R)-3-Sulfolactate; S-(Hydroxymethyl)glutathione; (R)-(Homo)2-citrate; 2-Oxopimelate; 2-Oxosuberate; 7-Oxoheptanoic acid; 7-Mercaptoheptanoic acid; 7-Mercaptoheptanoylthreonine; (-)-threo-Iso(homo)2-citrate; (R)-(Homo)3-citrate; (-)-threo-Iso(homo)3-citrate; 5-Methyl-H4SPT; Tetrahydrosarcinapterin; Coenzyme F420-3; Coenzyme F420-1; Coenzyme F420-0; 7,8-Didemethyl-8-hydroxy-5-deazariboflavin; (2S)-Lactyl-2-diphospho-5'-guanosine; (2S)-2-Phospholactate; cis-(Homo)2-aconitate; cis-(Homo)3-aconitate; gamma-Glutamyltyramine; (5-Formylfuran-3-yl)methyl phosphate; [5-(Aminomethyl)furan-3-yl]methyl phosphate; [5-(Aminomethyl)furan-3-yl]methyl diphosphate; (4-{4-[2-(gamma-L-Glutamylamino)ethyl]phenoxymethyl}furan-2-yl)methanamine; 5-Amino-5-(4-hydroxybenzyl)-6-(D-ribitylimino)-5,6-dihydrouracil; Dehydro coenzyme F420-0; Enolpyruvoyl-2-diphospho-5'-guanosine

The pathway described above: Methane metabolism - Simiduia agarivorans
KEGG pathway saga00680
Class: Metabolism > Energy metabolism

Methane is metabolized principally by methanotrophs and methanogens in the global carbon cycle. Methanotrophs consume methane as the only source of carbon, while methanogens produce methane as a metabolic byproduct. Methylotrophs, which are microorganisms that can obtain energy for growth by oxidizing one-carbon compounds, such as methanol and methane, are situated between methanotrophs and methanogens. Methanogens can obtain energy for growth by converting a limited number of substrates to methane under anaerobic conditions. Three types of methanogenic pathways are known: CO2 to methane, methanol to methane, and acetate to methane. Methanogens use 2-mercaptoethanesulfonate (CoM; coenzyme M) as the terminal methyl carrier in methanogenesis and have four enzymes for CoM biosynthesis. Coenzyme B-Coenzyme M heterodisulfide reductase (Hdr), requiring for the final reaction steps of methanogenic pathway, is divided into two types: cytoplasmic HdrABC in most methanogens and membrane-bound HdrED in Methanosarcina species. In methanotrophs and methyltrophs methane is oxidized to form formaldehyde, which is at the diverging point for further oxidation to CO2 for energy source and assimilation for biosynthesis. There are three pathways that convert formaldehyde to C2 or C3 compounds: serine pathway, ribulose monophosphate pathway, and xylulose monophosphate pathway. The first two pathways are found in prokaryotes and the third is found in yeast. As a special case of methylotrophs, various amines can be used as carbon sources in trimethylamine metabolism.

Modules complete in this genome
  Serine biosynthesis, glycerate-3P => serine (M00020)

Related pathways
  Glycolysis / Gluconeogenesis; Pentose phosphate pathway; Glycine, serine and threonine metabolism; Lysine biosynthesis; Glyoxylate and dicarboxylate metabolism; Other carbon fixation pathways; Riboflavin metabolism; Folate biosynthesis; Nitrogen metabolism; Sulfur metabolism
